Fatty acid activation in Mycobacterium doricum DSM 44339
Subsystem of EMBL GEMs Mycobacterium doricum DSM 44339, a genome-scale metabolic model of Mycobacterium doricum DSM 44339. It holds 6 reactions and 7 genes.
The model file names no subsystems; reactions are grouped by the subsystem or pathway that their identifiers have in BiGG, VMH, KEGG or MetaCyc, so a group may be only a fragment of its pathway.

1. Fatty acid  CoA ligase  hexadecanoate (FACOAL160), EC 6.2.1.3
   ATP + CoA + Hexadecanoate (n-C16:0) -> AMP + Palmitoyl-CoA (n-C16:0CoA) + Diphosphate  (cytosol)
   Genes: WP_085188131.1 or WP_085189754.1 or WP_085190463.1 or WP_085190519.1 or WP_085191226.1 or WP_085192255.1

2. Fatty acid  CoA ligase  hexadecenoate (FACOAL161)
   ATP + CoA + Hexadecenoate (n-C16:1) -> AMP + Hexadecenoyl-CoA (n-C16:1CoA) + Diphosphate  (cytosol)
   Genes: WP_085188131.1 or WP_085190519.1 or WP_085192255.1

3. Fatty acid  CoA ligase  octadecanoate (FACOAL180), EC 6.2.1.3
   ATP + CoA + Octadecanoate (n-C18:0) -> AMP + Diphosphate + Stearoyl-CoA (n-C18:0CoA)  (cytosol)
   Genes: WP_085188131.1 or WP_085192255.1

4. Fatty acid  CoA ligase  octadecenoate (FACOAL181)
   ATP + CoA + Octadecenoate (n-C18:1) -> AMP + Octadecenoyl-CoA (n-C18:1CoA) + Diphosphate  (cytosol)
   Genes: WP_085187839.1 or WP_085188131.1 or WP_085190519.1 or WP_085192255.1

5. Fatty-acid--CoA ligase (FACOAL200)
   ATP + CoA + Arachidic acid -> AMP + Diphosphate + Arachidyl coenzyme A  (cytosol)
   Genes: WP_085188131.1 or WP_085192255.1

6. Fatty-acid--CoA ligase (octanoate) (FACOAL80), EC 6.2.1.3
   ATP + CoA + Octanoate (n-C8:0) -> AMP + Octanoyl-CoA (n-C8:0CoA) + Diphosphate  (cytosol)
   Genes: WP_085188131.1 or WP_085190463.1 or WP_085192255.1